alpha-Linolenic acid metabolism - Novilysobacter avium
KEGG pathway lavi00592
Organism: Novilysobacter avium (Prokaryotes > Bacteria > other Gammaproteobacteria > Novilysobacter)
Derived from the reference map by orthology, which does not show that the pathway is active here.
Class: Metabolism > Lipid metabolism

## Reactions
3-Oxo-OPC8-CoA => OPC6-CoA. OPC6-CoA + Acetyl-CoA <=> CoA + 3-Oxo-OPC8-CoA (R07891, EC 2.3.1.16). Catalysed by acetyl-CoA acyltransferase: INQ42_06260.
3-Oxo-OPC6-CoA => OPC4-CoA. OPC4-CoA + Acetyl-CoA <=> CoA + 3-Oxo-OPC6-CoA (R07895, EC 2.3.1.16). Catalysed by acetyl-CoA acyltransferase: INQ42_06260.
3-Oxo-OPC4-CoA => (+)-7-Isojasmonic acid CoA. (+)-7-Isojasmonic acid CoA + Acetyl-CoA <=> CoA + 3-Oxo-OPC4-CoA (R07899, EC 2.3.1.16). Catalysed by acetyl-CoA acyltransferase: INQ42_06260.
Phosphatidylcholine => (9Z,12Z,15Z)-Octadecatrienoic acid. Phosphatidylcholine + H2O <=> 1-Acyl-sn-glycero-3-phosphocholine + (9Z,12Z,15Z)-Octadecatrienoic acid (R07859, EC 3.1.1.4). Catalysed by phospholipase A1/A2: INQ42_05875.
Phosphatidylcholine => (9Z,12Z,15Z)-Octadecatrienoic acid. Phosphatidylcholine + H2O <=> 2-Acyl-sn-glycero-3-phosphocholine + (9Z,12Z,15Z)-Octadecatrienoic acid (R07860, EC 3.1.1.32). Catalysed by phospholipase A1/A2: INQ42_05875.
